One subsystem of EMBL GEMs Caulobacter henricii CB4, a genome-scale metabolic model of Caulobacter henricii CB4: 56 reactions and 38 genes.
The model file names no subsystems; reactions are grouped by the subsystem or pathway that their identifiers have in BiGG, VMH, KEGG or MetaCyc, so a group may be only a fragment of its pathway.

- Butanoyl-CoA + FAD <=> Crotonoyl-CoA + FADH2 in the cytosol. Acyl-CoA dehydrogenase (butanoyl-CoA) (EC 1.3.99.3), encoded by WP_062146687.1 or WP_062146868.1 or WP_062147533.1 or WP_062150327.1.
- (S)-3-Hydroxybutanoyl-CoA <=> Crotonoyl-CoA + H2O in the cytosol. 3-hydroxyacyl-CoA dehydratase (3-hydroxybutanoyl-CoA) (EC 4.2.1.55), encoded by WP_062143995.1 or WP_062144941.1 or WP_062146489.1 or WP_062151053.1 or WP_062151727.1.
- FAD + Hexanoyl-CoA (n-C6:0CoA) <=> FADH2 + Trans-Hex-2-enoyl-CoA in the cytosol. Acyl-CoA dehydrogenase (hexanoyl-CoA) (EC 1.3.99.3), encoded by WP_062146687.1 or WP_062146868.1 or WP_062147533.1 or WP_062150327.1.
- (S)-3-Hydroxyhexanoyl-CoA <=> H2O + Trans-Hex-2-enoyl-CoA in the cytosol. 3-hydroxyacyl-CoA dehydratase (3-hydroxyhexanoyl-CoA) (EC 4.2.1.74), encoded by WP_062143995.1 or WP_062144941.1 or WP_062146489.1 or WP_062148252.1 or WP_062151053.1 or WP_062151727.1.
- FAD + Octanoyl-CoA (n-C8:0CoA) <=> FADH2 + Trans-Oct-2-enoyl-CoA in the cytosol. Acyl-CoA dehydrogenase (octanoyl-CoA) (EC 1.3.99.3), encoded by WP_062146687.1 or WP_062146868.1 or WP_062147533.1 or WP_062150327.1.
- (S)-3-Hydroxyoctanoyl-CoA <=> H2O + Trans-Oct-2-enoyl-CoA in the cytosol. 3-hydroxyacyl-CoA dehydratase (3-hydroxyoctanoyl-CoA) (EC 4.2.1.74), encoded by WP_062143995.1 or WP_062144941.1 or WP_062146489.1 or WP_062148252.1 or WP_062151053.1 or WP_062151727.1.
- Dodecanoyl-CoA (n-C12:0CoA) + FAD => Trans-Dodec-2-enoyl-CoA + FADH2 in the cytosol. Acyl-CoA dehydrogenase (dodecanoyl-CoA) (EC 1.3.99.3), encoded by WP_062146687.1 or WP_062146868.1 or WP_062147533.1 or WP_062150327.1.
- (S)-3-Hydroxydodecanoyl-CoA <=> Trans-Dodec-2-enoyl-CoA + H2O in the cytosol. 3-hydroxyacyl-CoA dehydratase (3-hydroxydodecanoyl-CoA) (EC 4.2.1.74), encoded by WP_062143995.1 or WP_062144941.1 or WP_062146489.1 or WP_062151053.1 or WP_062151727.1.
- FAD + Tetradecanoyl-CoA (n-C14:0CoA) <=> FADH2 + Trans-Tetradec-2-enoyl-CoA in the cytosol. Acyl-CoA dehydrogenase (tetradecanoyl-CoA) (EC 1.3.99.3), encoded by WP_062146687.1 or WP_062146868.1 or WP_062147533.1 or WP_062150327.1.
- Tetradecenoyl-CoA (n-C14:1CoA) <=> Trans-Tetradec-2-enoyl-CoA in the cytosol. 3-cis-2-trans-enoyl-CoA isomerase (EC 5.3.3.8), encoded by WP_062143600.1 or WP_062143995.1 or WP_062144941.1 or WP_062146489.1.
- (S)-3-Hydroxytetradecanoyl-CoA <=> H2O + Trans-Tetradec-2-enoyl-CoA in the cytosol. 3-hydroxyacyl-CoA dehydratase (3-hydroxytetradecanoyl-CoA) (EC 4.2.1.74), encoded by WP_062143995.1 or WP_062144941.1 or WP_062146489.1 or WP_062148252.1 or WP_062151053.1 or WP_062151727.1.
- FAD + Stearoyl-CoA (n-C18:0CoA) <=> FADH2 + Trans-Octadec-2-enoyl-CoA in the cytosol. Acyl-CoA dehydrogenase (octadecanoyl-CoA), encoded by WP_062146687.1 or WP_062146868.1 or WP_062147533.1 or WP_062150327.1.
- Octadecenoyl-CoA (n-C18:1CoA) <=> Trans-Octadec-2-enoyl-CoA in the cytosol. 3-cis-2-trans-enoyl-CoA isomerase (EC 5.3.3.8), encoded by WP_062143600.1 or WP_062143995.1 or WP_062144941.1 or WP_062146489.1.
- (S)-3-Hydroxyoctadecanoyl-CoA <=> H2O + Trans-Octadec-2-enoyl-CoA in the cytosol. 3-hydroxyacyl-CoA dehydratase (3-hydroxyoctadecanoyl-CoA) (EC 4.2.1.134), encoded by WP_062143995.1 or WP_062144941.1 or WP_062146489.1.
- Hexadecenoyl-CoA (n-C16:1CoA) <=> Trans-Hexadec-2-enoyl-CoA in the cytosol. 3-cis-2-trans-enoyl-CoA isomerase (EC 5.3.3.8), encoded by WP_062143600.1 or WP_062143995.1 or WP_062144941.1 or WP_062146489.1.
- FAD + Palmitoyl-CoA (n-C16:0CoA) <=> FADH2 + Trans-Hexadec-2-enoyl-CoA in the cytosol. Acyl-CoA dehydrogenase (hexadecanoyl-CoA) (EC 1.3.99.3), encoded by WP_062146687.1 or WP_062146868.1 or WP_062147533.1 or WP_062150327.1.
- (S)-3-Hydroxyhexadecanoyl-CoA <=> H2O + Trans-Hexadec-2-enoyl-CoA in the cytosol. 3-hydroxyacyl-CoA dehydratase (3-hydroxyhexadecanoyl-CoA) (EC 4.2.1.74), encoded by WP_062143995.1 or WP_062144941.1 or WP_062146489.1 or WP_062148252.1 or WP_062151053.1 or WP_062151727.1.
- 2 Acetyl-CoA <=> Acetoacetyl-CoA + CoA in the cytosol. Acetyl-CoA C-acetyltransferase (EC 2.3.1.9), encoded by WP_062143719.1 or WP_062146310.1 or WP_062146759.1 or WP_062147157.1 or WP_062150060.1 or WP_062150336.1.
- Acetoacetyl-CoA + H+ + NADH <=> (S)-3-Hydroxybutanoyl-CoA + NAD+ in the cytosol. 3-hydroxyacyl-CoA dehydrogenase (acetoacetyl-CoA) (EC 1.1.1.35), encoded by WP_062143912.1.
- (S)-3-Hydroxybutanoyl-CoA + NAD+ => Acetoacetyl-CoA + H+ + NADH in the cytosol. 3-hydroxyacyl-CoA dehydrogenase (acetoacetyl-CoA) (EC 1.1.1.35), encoded by WP_062143600.1 or WP_062150209.1 or WP_062151727.1.
- Acetoacetyl-CoA + CoA => 2 Acetyl-CoA in the cytosol. 3-ketoacyl-CoA thiolase (EC 2.3.1.9), encoded by WP_062144360.1 or WP_062146310.1.
- Acetyl-CoA + Butanoyl-CoA <=> 3-Oxohexanoyl-CoA + CoA in the cytosol. Acetyl-CoA C-acyltransferase (butanoyl-CoA) (r) (EC 2.3.1.9), encoded by WP_062143719.1 or WP_062146310.1 or WP_062150336.1.
- 3-Oxohexanoyl-CoA + H+ + NADH <=> (S)-3-Hydroxyhexanoyl-CoA + NAD+ in the cytosol. 3-hydroxyacyl-CoA dehydrogenase (3-oxohexanoyl-CoA) (EC 1.1.1.35), encoded by WP_062143912.1.
- (S)-3-Hydroxyhexanoyl-CoA + NAD+ => 3-Oxohexanoyl-CoA + H+ + NADH in the cytosol. 3-hydroxyacyl-CoA dehydrogenase (3-oxohexanoyl-CoA) (EC 1.1.1.35), encoded by WP_062143600.1 or WP_062150209.1 or WP_062151727.1.
- Acetyl-CoA + Hexanoyl-CoA (n-C6:0CoA) <=> 3-Oxooctanoyl-CoA + CoA in the cytosol. Acetyl-CoA C-acyltransferase (hexanoyl-CoA) (r) (EC 2.3.1.9), encoded by WP_062146310.1 or WP_062150336.1.
- 3-Oxooctanoyl-CoA + H+ + NADH <=> (S)-3-Hydroxyoctanoyl-CoA + NAD+ in the cytosol. 3-hydroxyacyl-CoA dehydrogenase (3-oxooctanoyl-CoA) (EC 1.1.1.35), encoded by WP_062143912.1.
- (S)-3-Hydroxyoctanoyl-CoA + NAD+ => 3-Oxooctanoyl-CoA + H+ + NADH in the cytosol. 3-hydroxyacyl-CoA dehydrogenase (3-oxooctanoyl-CoA) (EC 1.1.1.35), encoded by WP_062143600.1 or WP_062150209.1 or WP_062151727.1.
- Acetyl-CoA + Octanoyl-CoA (n-C8:0CoA) <=> 3-Oxodecanoyl-CoA + CoA in the cytosol. Acetyl-CoA C-acyltransferase (octanoyl-CoA) (r) (EC 2.3.1.9), encoded by WP_062146310.1 or WP_062150336.1.
- 3-Oxodecanoyl-CoA + H+ + NADH <=> (S)-3-Hydroxydecanoyl-CoA + NAD+ in the cytosol. 3-hydroxyacyl-CoA dehydrogenase (3-oxodecanoyl-CoA) (EC 1.1.1.35), encoded by WP_062143912.1.
- (S)-3-Hydroxydecanoyl-CoA <=> Trans-Dec-2-enoyl-CoA + H2O in the cytosol. 3-hydroxyacyl-CoA dehydratase (3-hydroxydecanoyl-CoA) (EC 4.2.1.74), encoded by WP_062143995.1 or WP_062144941.1 or WP_062146489.1 or WP_062148252.1 or WP_062151053.1 or WP_062151727.1.
- Decanoyl-CoA (n-C10:0CoA) + FAD <=> Trans-Dec-2-enoyl-CoA + FADH2 in the cytosol. Acyl-CoA dehydrogenase (decanoyl-CoA) (EC 1.3.99.3), encoded by WP_062146687.1 or WP_062146868.1 or WP_062147533.1 or WP_062150327.1.
- (S)-3-Hydroxydecanoyl-CoA + NAD+ => 3-Oxodecanoyl-CoA + H+ + NADH in the cytosol. 3-hydroxyacyl-CoA dehydrogenase (3-oxodecanoyl-CoA) (EC 1.1.1.35), encoded by WP_062143600.1 or WP_062150209.1 or WP_062151727.1.
- Acetyl-CoA + Dodecanoyl-CoA (n-C12:0CoA) <=> 3-Oxotetradecanoyl-CoA + CoA in the cytosol. Acetyl-CoA C-acyltransferase (dodecanoyl-CoA) (r) (EC 2.3.1.9), encoded by WP_062146310.1 or WP_062150336.1.
- 3-Oxotetradecanoyl-CoA + H+ + NADH <=> (S)-3-Hydroxytetradecanoyl-CoA + NAD+ in the cytosol. 3-hydroxyacyl-CoA dehydrogenase (3-oxotetradecanoyl-CoA) (EC 1.1.1.35), encoded by WP_062143912.1.
- (S)-3-Hydroxytetradecanoyl-CoA + NAD+ => 3-Oxotetradecanoyl-CoA + H+ + NADH in the cytosol. 3-hydroxyacyl-CoA dehydrogenase (3-oxotetradecanoyl-CoA) (EC 1.1.1.35), encoded by WP_062143600.1 or WP_062150209.1 or WP_062151727.1.
- Acetyl-CoA + Tetradecanoyl-CoA (n-C14:0CoA) <=> 3-Oxohexadecanoyl-CoA + CoA in the cytosol. Acetyl-CoA C-acyltransferase (tetradecanoyl-CoA) (r) (EC 2.3.1.9), encoded by WP_062146310.1 or WP_062150336.1.
- 3-Oxohexadecanoyl-CoA + H+ + NADH <=> (S)-3-Hydroxyhexadecanoyl-CoA + NAD+ in the cytosol. 3-hydroxyacyl-CoA dehydrogenase (3-oxohexadecanoyl-CoA) (EC 1.1.1.35), encoded by WP_062143912.1.
- (S)-3-Hydroxyhexadecanoyl-CoA + NAD+ => 3-Oxohexadecanoyl-CoA + H+ + NADH in the cytosol. 3-hydroxyacyl-CoA dehydrogenase (3-oxohexadecanoyl-CoA) (EC 1.1.1.35), encoded by WP_062143600.1 or WP_062150209.1 or WP_062151727.1.
- 3-Oxooctadecanoyl-CoA + CoA <=> Acetyl-CoA + Palmitoyl-CoA (n-C16:0CoA) in the cytosol. Acetyl-CoA acyltransferase (hexadecanoyl-CoA), (r), encoded by WP_062146310.1 or WP_062150336.1.
- Acetyl-CoA + ATP + Bicarbonate => ADP + H+ + Malonyl-CoA + Phosphate in the cytosol. Acetyl-CoA carboxylase (EC 6.4.1.2), encoded by WP_062142784.1 and WP_062146569.1 and WP_062146571.1 and WP_062149054.1.
- Acyl carrier protein + Malonyl-CoA <=> CoA + Malonyl-[acyl-carrier protein] in the cytosol. Malonyl-CoA-ACP transacylase (EC 2.3.1.86), encoded by WP_062146231.1 or (WP_007672577.1 and WP_062146231.1).
- Acetoacetyl-ACP + 14 H+ + 4 Malonyl-[acyl-carrier protein] + 10 NADPH => 4 Acyl carrier protein + 4 CO2 + Dodecanoyl-ACP (n-C12:0ACP) + 5 H2O + 10 NADP+ in the cytosol. Fatty acid biosynthesis (n-C12:0), encoded by (WP_062146233.1 and WP_062146235.1 and WP_062150999.1 and WP_062151007.1) or (WP_062146233.1 and WP_062150999.1 and WP_062151001.1 and WP_062151007.1).
- Acyl carrier protein + Acetyl-CoA <=> Acetyl-ACP + CoA in the cytosol. Acetyl-CoA ACP transacylase (EC 2.3.1.86), encoded by WP_062146235.1 or WP_062146736.1 or WP_062146830.1 or WP_062148345.1 or WP_062151001.1 or (WP_007672577.1 and WP_062146830.1).
- Acetyl-ACP + H+ + Malonyl-[acyl-carrier protein] => Acyl carrier protein + Acetoacetyl-ACP + CO2 in the cytosol. Beta-ketoacyl-ACP synthase (EC 2.3.1.86), encoded by WP_062146235.1 or WP_062146736.1 or WP_062146830.1 or WP_062151001.1 or (WP_062145832.1 and WP_062148345.1).
- Acetoacetyl-ACP + 17 H+ + 5 Malonyl-[acyl-carrier protein] + 12 NADPH => 5 Acyl carrier protein + 5 CO2 + 6 H2O + Myristoyl-ACP (n-C14:0ACP) + 12 NADP+ in the cytosol. Fatty acid biosynthesis (n-C14:0), encoded by (WP_062146233.1 and WP_062146235.1 and WP_062150999.1 and WP_062151007.1) or (WP_062146233.1 and WP_062150999.1 and WP_062151001.1 and WP_062151007.1).
- Acetoacetyl-ACP + 20 H+ + 6 Malonyl-[acyl-carrier protein] + 14 NADPH => 6 Acyl carrier protein + 6 CO2 + 7 H2O + 14 NADP+ + Palmitoyl-ACP (n-C16:0ACP) in the cytosol. Fatty acid biosynthesis (n-C16:0), encoded by (WP_062146233.1 and WP_062146235.1 and WP_062150999.1 and WP_062151007.1) or (WP_062146233.1 and WP_062150999.1 and WP_062151001.1 and WP_062151007.1).
- Dodecanoyl-ACP (n-C12:0ACP) + 2 H+ + Malonyl-[acyl-carrier protein] + NADPH => (R)-3-Hydroxytetradecanoyl-[acyl-carrier protein] + Acyl carrier protein + CO2 + NADP+ in the cytosol. 3-hydroxy-myristoyl-ACP synthesis, encoded by (WP_062146233.1 and WP_062146235.1) or (WP_062146233.1 and WP_062151001.1) or (WP_062143722.1 and WP_062145832.1 and WP_062148345.1) or (WP_062145832.1 and WP_062148345.1 and WP_062149285.1).
- Acetyl-CoA + H+ + Malonyl-[acyl-carrier protein] => Acetoacetyl-ACP + CO2 + CoA in the cytosol. Beta-ketoacyl-ACP synthase (2) (EC 2.3.1.180), encoded by WP_062146235.1 or WP_062146736.1 or WP_062146830.1 or (WP_062145832.1 and WP_062148345.1).
- H+ + Malonyl-[acyl-carrier protein] => Acetyl-ACP + CO2 in the cytosol. Malonyl-ACP decarboxylase (EC 4.1.1.87), encoded by WP_062145832.1 or WP_062146235.1 or WP_062146736.1 or WP_062146830.1 or WP_062151001.1.
- 3-Oxododecanoyl-CoA + CoA => Acetyl-CoA + Decanoyl-CoA (n-C10:0CoA) in the cytosol. Acetyl-CoA C-acyltransferase (decanoyl-CoA) (r) (EC 2.3.1.9), encoded by WP_062146310.1 or WP_062150336.1.
- H2O + 0.02 CDPdiacylglycerol (E coli) => CMP + 2 H+ + 0.02 Phosphatidate (E.coli) in the cytosol. CDP-Diacylglycerol pyrophostatase (Ecoli), no gene assigned.
- CTP + H+ + 0.02 Phosphatidate (E.coli) <=> Diphosphate + 0.02 CDPdiacylglycerol (E coli) in the cytosol. CDP-Diacylglycerol synthetase (Ecoli), encoded by WP_062151441.1.
- 3-Oxododecanoyl-CoA + H+ + NADH <=> (S)-3-Hydroxydodecanoyl-CoA + NAD+ in the cytosol. 3-hydroxyacyl-CoA dehydrogenase (3-oxododecanoyl-CoA) (EC 1.1.1.35), encoded by WP_062143912.1.
- (S)-3-Hydroxydodecanoyl-CoA + NAD+ => 3-Oxododecanoyl-CoA + H+ + NADH in the cytosol. 3-hydroxyacyl-CoA dehydrogenase (3-oxododecanoyl-CoA) (EC 1.1.1.35), encoded by WP_062143600.1 or WP_062150209.1 or WP_062151727.1.
- 3-Oxooctadecanoyl-CoA + H+ + NADH <=> (S)-3-Hydroxyoctadecanoyl-CoA + NAD+ in the cytosol. 3-hydroxyacyl-CoA dehydrogenase (3-oxooctadecanoyl-CoA), peroxisomal (EC 1.1.1.35), encoded by WP_062143912.1.
- (S)-3-Hydroxyoctadecanoyl-CoA + NAD+ => 3-Oxooctadecanoyl-CoA + H+ + NADH in the cytosol. 3-hydroxyacyl-CoA dehydrogenase (3-oxooctadecanoyl-CoA) (EC 1.1.1.35), encoded by WP_062143600.1.

Genes: WP_062143719.1, WP_062146310.1, WP_062146759.1, WP_062147157.1, WP_062150060.1, WP_062150336.1, WP_062142784.1, WP_062146569.1, WP_062146571.1, WP_062149054.1, WP_062146687.1, WP_062146868.1, WP_062147533.1, WP_062150327.1, WP_062146235.1, WP_062146736.1, WP_062146830.1, WP_062148345.1, WP_062151001.1, WP_007672577.1, WP_062146233.1, WP_062150999.1, WP_062151007.1, WP_062143600.1, WP_062143995.1, WP_062144941.1, WP_062146489.1, WP_062151441.1, WP_062151053.1, WP_062151727.1, WP_062148252.1, WP_062143912.1, WP_062150209.1, WP_062145832.1, WP_062143722.1, WP_062149285.1, WP_062144360.1, WP_062146231.1

Subsystem: Membrane Lipid Metabolism